AGORA2 Blautia luti ERR1022379: Methionine and cysteine metabolism
Organism: Blautia luti ERR1022379
12 reactions and 13 genes.

reaction | equation | compartment | EC | gene rule | PMID
AHCYSNS_r: S-adenosylhomocysteine nucleosidase reversible | S-Adenosyl-L-homocysteine + H2O <=> Adenine + S-Ribosyl-L-homocysteine | cytosol | 3.2.2.9 | ERR1022379.contigs.RAST.CDS.4015 and ERR1022379.contigs.RAST.CDS.4015 | -
RHCCE: S-ribosylhomocysteine cleavage enzyme | S-Ribosyl-L-homocysteine => 4,5-dihydroxy-2,3-pentanedione + L-homocysteine | cytosol | 4.4.1.21 | ERR1022379.contigs.RAST.CDS.253 | -
AHSERL3: O-Acetyl-L-homoserine acetate-lyase | O-Acetyl-L-homoserine + Reduced thioredoxin + thiosulfate(2-) <=> Acetate + H+ + L-homocysteine + Sulfite + Oxidized thioredoxin | cytosol | 2.5.1.49 | ERR1022379.contigs.RAST.CDS.2006 or ERR1022379.contigs.RAST.CDS.2579 or ERR1022379.contigs.RAST.CDS.900 | -
CYSS3r: cysteine synthase (Thiosulfate) | O-Acetyl-L-serine + Reduced thioredoxin + thiosulfate(2-) <=> Acetate + L-cysteine + H+ + Sulfite + Oxidized thioredoxin | cytosol | 2.5.1.47 | ERR1022379.contigs.RAST.CDS.2577 | -
METSr: 5-MethyltetrahydrofolateL-homocysteine S-methyltransferase | 5-Methyltetrahydrofolate + L-homocysteine <=> H+ + L-methionine + 5,6,7,8-Tetrahydrofolate | cytosol | 2.1.1.13 | ERR1022379.contigs.RAST.CDS.2415 or ERR1022379.contigs.RAST.CDS.3206 | -
METAT: Methionine Adenosyltransferase | ATP + H2O + L-methionine => S-Adenosyl-L-methionine + phosphate + Diphosphate | cytosol | 2.5.1.6 | ERR1022379.contigs.RAST.CDS.3978 | -
AHSERL2: O-acetylhomoserine (thiol)-lyase | O-Acetyl-L-homoserine + Hydrogen sulfide => Acetate + H+ + L-homocysteine | cytosol | 2.5.1.49 | ERR1022379.contigs.RAST.CDS.2006 or ERR1022379.contigs.RAST.CDS.900 or ERR1022379.contigs.RAST.CDS.2579 | -
HSST: homoserine O-succinyltransferase | L-homoserine + Succinyl-CoA => CoA + O-Succinyl-L-homoserine | cytosol | 2.3.1.46 | ERR1022379.contigs.RAST.CDS.992 | -
SHSL2: O-succinylhomoserine lyase (H2S), irreversible | Hydrogen sulfide + O-Succinyl-L-homoserine => H+ + L-homocysteine + Succinate | cytosol | 4.2.99.9 | ERR1022379.contigs.RAST.CDS.2006 or ERR1022379.contigs.RAST.CDS.900 or ERR1022379.contigs.RAST.CDS.2579 | -
SERATi: Serine acetyltransferase (EC 2.3.1.30) | Acetyl-CoA + L-serine => O-Acetyl-L-serine + CoA | cytosol | 2.3.1.30 | ERR1022379.contigs.RAST.CDS.1777 | -
CYSS: cysteine synthase | O-Acetyl-L-serine + Hydrogen sulfide => Acetate + L-cysteine + H+ | cytosol | 2.5.1.47 | ERR1022379.contigs.RAST.CDS.2577 | -
r0060: L-Serine Ammonia-Lyase Ec:4.3.1.17 | L-serine => Ammonium + Pyruvate | cytosol | 4.3.1.17 | ERR1022379.contigs.RAST.CDS.1714 and ERR1022379.contigs.RAST.CDS.1715 | -

Genes: ERR1022379.contigs.RAST.CDS.4015, ERR1022379.contigs.RAST.CDS.2006, ERR1022379.contigs.RAST.CDS.900, ERR1022379.contigs.RAST.CDS.2579, ERR1022379.contigs.RAST.CDS.2577, ERR1022379.contigs.RAST.CDS.992, ERR1022379.contigs.RAST.CDS.3978, ERR1022379.contigs.RAST.CDS.2415, ERR1022379.contigs.RAST.CDS.3206, ERR1022379.contigs.RAST.CDS.253, ERR1022379.contigs.RAST.CDS.1777, ERR1022379.contigs.RAST.CDS.1714, ERR1022379.contigs.RAST.CDS.1715